A KEGG organism pathway
Organism: Ammonicoccus fulvus (Prokaryotes > Bacteria > Actinomycetota > Ammonicoccus)
Projected from a reference pathway through KEGG orthologs, so not all of it need apply to this organism.

Reaction sequence 1
Step 1: L-Serine => O-Acetyl-L-serine. L-Serine + Acetyl-CoA <=> O-Acetyl-L-serine + CoA (R00586, EC 2.3.1.30). Catalysed by serine O-acetyltransferase: epsC (AADG42_17255).
Step 2: O-Acetyl-L-serine + Hydrogen sulfide => L-Cysteine. O-Acetyl-L-serine + Hydrogen sulfide <=> L-Cysteine + Acetate (R00897, EC 2.5.1.47). Catalysed by cysteine synthase: cysK (AADG42_16160).

Reaction sequence 2 (genes listed for only part of it)
Step 1: Sulfate <=> Adenylyl sulfate. ATP + Sulfate <=> Diphosphate + Adenylyl sulfate (R00529, EC 2.7.7.4). Catalysed by sulfate adenylyltransferase subunit 1: AADG42_10955; sulfate adenylyltransferase subunit 2: cysD (AADG42_10960).
Step 2: Adenylyl sulfate => 3'-Phosphoadenylyl sulfate. Reaction R00509. No gene is listed for this step.
Step 3: 3'-Phosphoadenylyl sulfate => Sulfite. Thioredoxin + 3'-Phosphoadenylyl sulfate <=> Thioredoxin disulfide + Sulfite + Adenosine 3',5'-bisphosphate (R02021, EC 1.8.4.8). Catalysed by phosphoadenosine phosphosulfate reductase: AADG42_10965.
Step 4: Sulfite <=> Hydrogen sulfide. Hydrogen sulfide + 6 Oxidized ferredoxin + 3 H2O <=> Sulfite + 6 Reduced ferredoxin + 6 H+ (R00859, EC 1.8.7.1). Catalysed by sulfite reductase (ferredoxin): AADG42_10970.

Further reactions
- O-Succinyl-L-homoserine + Hydrogen sulfide => Succinate + L-Homocysteine. O-Succinyl-L-homoserine + Hydrogen sulfide <=> L-Homocysteine + Succinate (R01288, EC 2.5.1.48, 2.5.1.-). Catalysed by cystathionine gamma-synthase: metB (AADG42_09425); O-succinylhomoserine sulfhydrylase: AADG42_11295.
- Thiosulfate => Sulfite. Thiosulfate + Cyanide ion <=> Sulfite + Thiocyanate (R01931, EC 2.8.1.1). Catalysed by thiosulfate/3-mercaptopyruvate sulfurtransferase: AADG42_11470.
- L-Homoserine => O-Succinyl-L-homoserine. Succinyl-CoA + L-Homoserine <=> CoA + O-Succinyl-L-homoserine (R01777, EC 2.3.1.46). Catalysed by homoserine O-acetyltransferase/O-succinyltransferase: AADG42_10285.

Other genes on the map
- AADG42_00435: sulfate ABC transporter substrate-binding protein [K23163]
- cysT (AADG42_00440): (GenBank) sulfate ABC transporter permease subunit CysT [K02046]
- cysW (AADG42_00445): (GenBank) sulfate ABC transporter permease subunit CysW [K02047]
- AADG42_00450: TOBE-like domain-containing protein [K02045; EC 7.3.2.3]

Name of this pathway: Sulfur metabolism - Ammonicoccus fulvus
KEGG pathway afuv00920
Class: Metabolism > Energy metabolism

Sulfur is an essential element for life and the metabolism of organic sulfur compounds plays an important role in the global sulfur cycle. Sulfur occurs in various oxidation states ranging from +6 in sulfate to -2 in sulfide (H2S). Sulfate reduction can occur in both an energy consuming assimilatory pathway and an energy producing dissimilatory pathway. The assimilatory pathway, which is found in a wide range of organisms, produces reduced sulfur compounds for the biosynthesis of S-containing amino acids and does not lead to direct excretion of sulfide. In the dissimilatory pathway, which is restricted to obligatory anaerobic bacterial and archaeal lineages, sulfate (or sulfur) is the terminal electron acceptor of the respiratory chain producing large quantities of inorganic sulfide. Both pathways start from the activation of sulfate by reaction with ATP to form adenylyl sulfate (APS). In the assimilatory pathway APS is converted to 3'-phosphoadenylyl sulfate (PAPS) and then reduced to sulfite, and sulfite is further reduced to sulfide by the assimilatory sulfite reductase. In the dissimilatory pathway APS is directly reduced to sulfite, and sulfite is further reduced to sulfide by the dissimilatory sulfite reductase. The capacity for oxidation of sulfur is quite widespread among bacteria and archaea, comprising phototrophs and chemolithoautotrophs. The SOX (sulfur-oxidation) system is a well-known sulfur oxidation pathway and is found in both photosynthetic and non-photosynthetic sulfur-oxidizing bacteria. Green sulfur bacteria and purple sulfur bacteria carry out anoxygenic photosynthesis with reduced sulfur compounds such as sulfide and elemental sulfur, as well as thiosulfate (in some species with the SOX system), as the electron donor for photoautotrophic growth. In some chemolithoautotrophic sulfur oxidizers (such as Thiobacillus denitrificans), it has been suggested that dissimilatory sulfur reduction enzymes operate in the reverse direction, forming a sulfur oxidation pathway from sulfite to APS and then to sulfate.

Modules complete in this genome
- Cysteine biosynthesis, serine => cysteine (M00021)
